A KEGG organism pathway
Organism: Oncorhynchus gorbuscha (pink salmon) (Eukaryotes > Animals > Fishes > other Teleostei)
Genes are placed on KEGG's reference pathway by orthology. The organism may not use every step.

Reaction sequence 1
Step 1: L-Glutamate => gamma-L-Glutamyl-L-cysteine. ATP + L-Glutamate + L-Cysteine <=> ADP + Orthophosphate + gamma-L-Glutamyl-L-cysteine (R00894, EC 6.3.2.2). Catalysed by glutamate---cysteine ligase catalytic subunit: 124038409, gclc (124040355); glutamate---cysteine ligase regulatory subunit: 123996522, 124037761.
Step 2: gamma-L-Glutamyl-L-cysteine => Glutathione. ATP + gamma-L-Glutamyl-L-cysteine + Glycine <=> ADP + Orthophosphate + Glutathione (R00497, EC 6.3.2.3). Catalysed by glutathione synthase: 124022049.

Further reactions
  gamma-L-Glutamyl-L-cysteine => L-Cysteine + 5-Oxoproline. gamma-L-Glutamyl-L-cysteine <=> 5-Oxoproline + L-Cysteine (R02743, EC 4.3.2.9). Catalysed by gamma-glutamylcyclotransferase: ggctb (123997174), 124005857, ggcta (124013326).
  5-Oxoproline => L-Glutamate. ATP + 5-Oxoproline + 2 H2O <=> ADP + Orthophosphate + L-Glutamate (R00251, EC 3.5.2.9). Catalysed by 5-oxoprolinase (ATP-hydrolysing): oplah (123991338).
  NADPH + Glutathione disulfide => NADP+ + Glutathione. 2 Glutathione + NADP+ <=> Glutathione disulfide + NADPH + H+ (R00115, EC 1.8.1.7). Catalysed by glutathione reductase (NADPH): gsr (123993558).
  Glutathione => Glutathione disulfide. Hydrogen peroxide + 2 Glutathione <=> Glutathione disulfide + 2 H2O (R00274, EC 1.11.1.9). Catalysed by glutathione peroxidase: gpx7 (123996707), gpx2 (124002249), 124022378, 124034716, 124035318.
  Glutathione => Cys-Gly + L-Glutamate. Glutathione + H2O <=> Cys-Gly + L-Glutamate (R00494, EC 3.4.19.13). Catalysed by gamma-glutamyltranspeptidase / glutathione hydrolase: 124003039, 124037981, 124045593; gamma-glutamyltranspeptidase / glutathione hydrolase / leukotriene-C4 hydrolase: 124033344, 124033345, 124036214, ggt1b (124048820), ggt5b (124048822).
  Cys-Gly => Glycine + L-Cysteine. Cys-Gly + H2O <=> L-Cysteine + Glycine (R00899, EC 3.4.11.1, 3.4.11.2). Catalysed by leucyl aminopeptidase: 124034193, 124036452; aminopeptidase N: 124000749, 124024433, 124024507, 124024850, anpeplb (124036856), 124038217; cytosol aminopeptidase: 124020866.
  Glutathione + L-Amino acid => (5-L-Glutamyl)-L-amino acid + Cys-Gly. Glutathione + L-Amino acid <=> Cys-Gly + (5-L-Glutamyl)-L-amino acid (R01262, EC 2.3.2.2). Catalysed by gamma-glutamyltranspeptidase / glutathione hydrolase: 124003039, 124037981, 124045593; gamma-glutamyltranspeptidase / glutathione hydrolase / leukotriene-C4 hydrolase: 124033344, 124033345, 124036214, ggt1b, ggt5b.
  (5-L-Glutamyl)-L-amino acid <=> 5-Oxoproline + L-Amino acid (R03749, EC 4.3.2.9). Catalysed by gamma-glutamylcyclotransferase: ggctb, 124005857, ggcta.
  Glutathione => Glutathione disulfide. Insulin + 2 Glutathione <=> Reduced insulin + Glutathione disulfide (R02824, EC 1.8.4.2). Catalysed by protein-disulfide reductase (glutathione): txndc12 (124042196).
  Glutathione => Glutathione disulfide. Lipid hydroperoxide + 2 Glutathione <=> Lipid + Glutathione disulfide + 2 H2O (R03167, EC 1.11.1.12). Catalysed by phospholipid-hydroperoxide glutathione peroxidase: gpx4a (123999099).
  RX + Glutathione => R-S-Glutathione. RX + Glutathione <=> Halide + R-S-Glutathione (R03522, EC 2.5.1.18). Catalysed by glutathione S-transferase: mgst2 (123993389), mgst3b (124001589), 124009707, 124016658, 124020209, 124020210, 124020212, 124020217, 124020815, gstt1a (124033356), gstt2 (124036030), 124038257, 124038413, 124040360, 124041706, gstr (124043131), 124043306, 124045471; prostaglandin-H2 D-isomerase / glutathione transferase: 124034646; glutathione S-transferase kappa 1: 123996575, 124004740; glutathione S-transferase P: 123993532, 124010995, 124011086; glutathione transferase: 124018684.
  R-S-Glutathione => R-S-Cysteinylglycine + L-Glutamate. R-S-Glutathione + H2O <=> R-S-Cysteinylglycine + L-Glutamate (R03916, EC 2.3.2.2). Catalysed by gamma-glutamyltranspeptidase / glutathione hydrolase: 124003039, 124037981, 124045593; gamma-glutamyltranspeptidase / glutathione hydrolase / leukotriene-C4 hydrolase: 124033344, 124033345, 124036214, ggt1b, ggt5b.
  R-S-Cysteinylglycine => S-Substituted L-cysteine + Glycine. R-S-Cysteinylglycine + H2O <=> S-Substituted L-cysteine + Glycine (R04951, EC 3.4.11.1, 3.4.11.2). Catalysed by leucyl aminopeptidase: 124034193, 124036452; aminopeptidase N: 124000749, 124024433, 124024507, 124024850, anpeplb, 124038217; cytosol aminopeptidase: 124020866.
  S-Substituted L-cysteine + Acetyl-CoA => S-Substituted N-acetyl-L-cysteine. Acetyl-CoA + S-Substituted L-cysteine <=> CoA + S-Substituted N-acetyl-L-cysteine (R04950, EC 2.3.1.80). Catalysed by N-acetyltransferase 8: 124001187, nat8l2 (124018552), 124045143, nat8 (124046829).
  Glutathione => Glutathione disulfide. Protein dithiol + Glutathione disulfide <=> Protein disulfide + 2 Glutathione (R03915, EC 1.8.4.2). Catalysed by protein-disulfide reductase (glutathione): txndc12.
  Glutathione <=> Cys-Gly + 5-Oxoproline (R11861, EC 4.3.2.7). Catalysed by glutathione-specific gamma-glutamylcyclotransferase: chac1 (123995434), 124001383, 124026075.
  Glutathione => Glutathione disulfide. 2 Glutathione + ROOH <=> Glutathione disulfide + H2O + ROH (R12578, EC 1.11.1.27). Catalysed by peroxiredoxin 6: 124009568, 124037085, 124040655.
  Spermidine => Spermine. S-Adenosylmethioninamine + Spermidine <=> 5'-Methylthioadenosine + Spermine (R02869, EC 2.5.1.22). Catalysed by spermine synthase: sms (124006947), 124007539.
  Tryparedoxin => Tryparedoxin disulfide. 2'-Deoxyribonucleoside diphosphate + Tryparedoxin disulfide + H2O <=> Ribonucleoside diphosphate + Tryparedoxin (R08363, EC 1.17.4.1). Catalysed by ribonucleoside-diphosphate reductase subunit M1: 123999969, 124009694; ribonucleoside-diphosphate reductase subunit M2: 123990611, 123994878, rrm2b (124043117).
  Trypanothione => Trypanothione disulfide. 2'-Deoxyribonucleoside diphosphate + Trypanothione disulfide + H2O <=> Ribonucleoside diphosphate + Trypanothione (R08364, EC 1.17.4.1). Catalysed by ribonucleoside-diphosphate reductase subunit M1: 123999969, 124009694; ribonucleoside-diphosphate reductase subunit M2: 123990611, 123994878, rrm2b.
  NADP+ => NADPH. Isocitrate + NADP+ <=> 2-Oxoglutarate + CO2 + NADPH + H+ (R00267, EC 1.1.1.42). Catalysed by isocitrate dehydrogenase: 124001239, 124027450, 124035432, 124036400, idh1 (124043964), 124048345.
  NADP+ => NADPH. 6-Phospho-D-gluconate + NADP+ <=> D-Ribulose 5-phosphate + CO2 + NADPH + H+ (R01528, EC 1.1.1.44). Catalysed by 6-phosphogluconate dehydrogenase: pgd (124031975).
  NADP+ => NADPH. beta-D-Glucose 6-phosphate + NADP+ <=> D-Glucono-1,5-lactone 6-phosphate + NADPH + H+ (R02736, EC 1.1.1.363, 1.1.1.49). Catalysed by glucose-6-phosphate 1-dehydrogenase: g6pd (124031733), 124032308, 124045712.
  L-Ornithine => Putrescine. L-Ornithine <=> Putrescine + CO2 (R00670, EC 4.1.1.17). Catalysed by ornithine decarboxylase: 124001975, 124046571.
  Putrescine => Spermidine. S-Adenosylmethioninamine + Putrescine <=> 5'-Methylthioadenosine + Spermidine (R01920, EC 2.5.1.16). Catalysed by spermidine synthase: srm (124031967).
  Cadaverine => Aminopropylcadaverine. S-Adenosylmethioninamine + Cadaverine <=> 5'-Methylthioadenosine + Aminopropylcadaverine (R08359, EC 2.5.1.16). Catalysed by spermidine synthase: srm.

Compounds on the reference map, across all species
NADPH; NADP+; Acetyl-CoA; L-Glutamate; Glycine; Glutathione; Ascorbate; L-Ornithine; L-Cysteine; Glutathione disulfide; Putrescine; L-Amino acid; Spermidine; gamma-L-Glutamyl-L-cysteine; Spermine; RX; Cys-Gly; Cadaverine; 5-Oxoproline; Trypanothione; R-S-Glutathione; Trypanothione disulfide; Bis-gamma-glutamylcystine; (5-L-Glutamyl)-L-amino acid; Dehydroascorbate; S-Substituted L-cysteine; S-Substituted N-acetyl-L-cysteine; R-S-Cysteinylglycine; Glutathionylspermidine; Glutathionylspermine; Bis(glutathionyl)spermine; Bis(glutathionyl)spermine disulfide; Aminopropylcadaverine; Glutathionylaminopropylcadaverine; Homotrypanothione; Homotrypanothione disulfide; Tryparedoxin; Tryparedoxin disulfide

This pathway is Glutathione metabolism - Oncorhynchus gorbuscha (pink salmon).
KEGG pathway ogo00480
Class: Metabolism > Metabolism of other amino acids

Modules complete in this genome
  Glutathione biosynthesis, glutamate => glutathione (M00118)

Related pathways
  Arginine biosynthesis; Alanine, aspartate and glutamate metabolism; Cysteine and methionine metabolism; Taurine and hypotaurine metabolism
